# Terpenoid backbone biosynthesis - Methylomarinovum caldicuralii
KEGG pathway mcau00900
Organism: Methylomarinovum caldicuralii (Prokaryotes > Bacteria > other Gammaproteobacteria > Methylomarinovum)
Genes are placed on KEGG's reference pathway by orthology. The organism may not use every step.
Class: Metabolism > Metabolism of terpenoids and polyketides

C5 isoprenoid biosynthesis, non-mevalonate pathway (module M00096, partly present):
1) D-Glyceraldehyde 3-phosphate + Pyruvate <=> 1-Deoxy-D-xylulose 5-phosphate. Pyruvate + D-Glyceraldehyde 3-phosphate <=> 1-Deoxy-D-xylulose 5-phosphate + CO2 (R05636, EC 2.2.1.7). Catalysed by 1-deoxy-D-xylulose-5-phosphate synthase: MIT9_P1125.
2) 1-Deoxy-D-xylulose 5-phosphate => 2-C-Methyl-D-erythritol 4-phosphate. 2-C-Methyl-D-erythritol 4-phosphate + NADP+ <=> 1-Deoxy-D-xylulose 5-phosphate + NADPH + H+ (R05688, EC 1.1.1.267). Catalysed by 1-deoxy-D-xylulose-5-phosphate reductoisomerase: MIT9_P0520.
3) 2-C-Methyl-D-erythritol 4-phosphate => 4-(Cytidine 5'-diphospho)-2-C-methyl-D-erythritol. 2-C-Methyl-D-erythritol 4-phosphate + CTP <=> 4-(Cytidine 5'-diphospho)-2-C-methyl-D-erythritol + Diphosphate (R05633, EC 2.7.7.60). Catalysed by 2-C-methyl-D-erythritol 4-phosphate cytidylyltransferase: MIT9_P1874.
4) 4-(Cytidine 5'-diphospho)-2-C-methyl-D-erythritol => 2-Phospho-4-(cytidine 5'-diphospho)-2-C-methyl-D-erythritol. 4-(Cytidine 5'-diphospho)-2-C-methyl-D-erythritol + ATP <=> 2-Phospho-4-(cytidine 5'-diphospho)-2-C-methyl-D-erythritol + ADP (R05634, EC 2.7.1.148). Catalysed by 4-diphosphocytidyl-2-C-methyl-D-erythritol kinase: MIT9_P0126.
5) 2-Phospho-4-(cytidine 5'-diphospho)-2-C-methyl-D-erythritol => 2-C-Methyl-D-erythritol 2,4-cyclodiphosphate. 2-Phospho-4-(cytidine 5'-diphospho)-2-C-methyl-D-erythritol <=> 2-C-Methyl-D-erythritol 2,4-cyclodiphosphate + CMP (R05637, EC 4.6.1.12). Catalysed by 2-C-methyl-D-erythritol 2,4-cyclodiphosphate synthase: MIT9_P1873.
6) 2-C-Methyl-D-erythritol 2,4-cyclodiphosphate => 1-Hydroxy-2-methyl-2-butenyl 4-diphosphate. 2-C-Methyl-D-erythritol 2,4-cyclodiphosphate + 2 Reduced ferredoxin <=> 1-Hydroxy-2-methyl-2-butenyl 4-diphosphate + H2O + 2 Oxidized ferredoxin (R08689, EC 1.17.7.1). Catalysed by (E)-4-hydroxy-3-methylbut-2-enyl-diphosphate synthase: MIT9_P2593. Alternatively: 1-Hydroxy-2-methyl-2-butenyl 4-diphosphate + H2O + Oxidized flavodoxin <=> 2-C-Methyl-D-erythritol 2,4-cyclodiphosphate + Reduced flavodoxin (R10859, EC 1.17.7.3). Catalysed by (E)-4-hydroxy-3-methylbut-2-enyl-diphosphate synthase: MIT9_P2593.
7) 1-Hydroxy-2-methyl-2-butenyl 4-diphosphate => Isopentenyl diphosphate. 1-Hydroxy-2-methyl-2-butenyl 4-diphosphate + 2 Reduced ferredoxin + 2 H+ <=> Isopentenyl diphosphate + 2 Oxidized ferredoxin + H2O (R05884, EC 1.17.7.4). Catalysed by 4-hydroxy-3-methylbut-2-en-1-yl diphosphate reductase: MIT9_P0365.
8) Isopentenyl diphosphate <=> Dimethylallyl diphosphate. Reaction R01123. No gene is listed for this step.

C10-C20 isoprenoid biosynthesis, bacteria (module M00364, partly present):
1) Dimethylallyl diphosphate + Isopentenyl diphosphate => Geranyl diphosphate. Dimethylallyl diphosphate + Isopentenyl diphosphate <=> Diphosphate + Geranyl diphosphate (R01658, EC 2.5.1.1). Catalysed by geranylgeranyl diphosphate synthase, type II: MIT9_P2462.
2) Geranyl diphosphate + Isopentenyl diphosphate => trans,trans-Farnesyl diphosphate. Geranyl diphosphate + Isopentenyl diphosphate <=> Diphosphate + trans,trans-Farnesyl diphosphate (R02003, EC 2.5.1.10). Catalysed by geranylgeranyl diphosphate synthase, type II: MIT9_P2462.
3) trans,trans-Farnesyl diphosphate + Isopentenyl diphosphate => Geranylgeranyl diphosphate. trans,trans-Farnesyl diphosphate + Isopentenyl diphosphate <=> Diphosphate + Geranylgeranyl diphosphate (R02061, EC 2.5.1.29). Catalysed by geranylgeranyl diphosphate synthase, type II: MIT9_P2462.

Further reactions:
  Acetyl-CoA <=> Acetoacetyl-CoA. 2 Acetyl-CoA <=> CoA + Acetoacetyl-CoA (R00238, EC 2.3.1.9). Catalysed by acetyl-CoA C-acetyltransferase: MIT9_P2365.
  trans-Anhydromevalonate 5-phosphate => Isopentenyl phosphate. trans-Anhydromevalonate 5-phosphate <=> Isopentenyl phosphate + CO2 (R12895, EC 4.1.1.126). Catalysed by flavin prenyltransferase: MIT9_P0977.
  1-Hydroxy-2-methyl-2-butenyl 4-diphosphate => Dimethylallyl diphosphate. Dimethylallyl diphosphate + 2 Oxidized ferredoxin + H2O <=> 1-Hydroxy-2-methyl-2-butenyl 4-diphosphate + 2 Reduced ferredoxin + 2 H+ (R08210, EC 1.17.7.4). Catalysed by 4-hydroxy-3-methylbut-2-en-1-yl diphosphate reductase: MIT9_P0365.
  trans,trans-Farnesyl diphosphate => di-trans,poly-cis-Undecaprenyl diphosphate. trans,trans-Farnesyl diphosphate + 8 Isopentenyl diphosphate <=> di-trans,poly-cis-Undecaprenyl diphosphate + 8 Diphosphate (R06447, EC 2.5.1.31). Catalysed by undecaprenyl diphosphate synthase: MIT9_P0522.
  trans,trans-Farnesyl diphosphate => all-trans-Octaprenyl diphosphate. trans,trans-Farnesyl diphosphate + 5 Isopentenyl diphosphate <=> all-trans-Octaprenyl diphosphate + 5 Diphosphate (R09248, EC 2.5.1.90). Catalysed by octaprenyl-diphosphate synthase: MIT9_P0671.
  S-Farnesyl protein => Protein C-terminal S-farnesyl-L-cysteine. S-Farnesyl protein + H2O <=> Protein C-terminal S-farnesyl-L-cysteine + Peptide (R09845, EC 3.4.24.84). Catalysed by STE24 endopeptidase: MIT9_P1138.
